Protein modification > ADP-ribosylation > protein ADP-ribosyltransferase (PARP)
Digitaria exilis, MapMan bin assignment (PLAZA 5.0)

Identifier: 18.5.1
Parent bin: Protein modification > ADP-ribosylation

Genes assigned to this bin (11):
Dexi5A01G0015450, Dexi5B01G0015600, Dexi2B01G0009880, Dexi1B01G0014740, Dexi2B01G0009870, Dexi5A01G0015460, Dexi1A01G0015810, Dexi2A01G0010520, Dexi8B01G0005550, Dexi5B01G0015590, Dexi2A01G0010530
